Organism: Teratosphaeria nubilosa. Proteins placed by automatic annotation (unreviewed entries).

Other members. Genes: EJ03DRAFT_265222 (A0A6G1LKM4)

Pathway: IMP biosynthesis via salvage pathway (purine metabolism) in Teratosphaeria nubilosa.
